Aminoacyl-tRNA synthetases in Candidatus Karelsulcia muelleri PUNC

Genome GCF_001447915.1 (Bacteroidota); 6 of 26 orthologous groups present.

- AsnS, Aspartyl/asparaginyl-tRNA synthetase (COG0017; EC 6.1.1.22): ASU30_RS00340 (WP_075047569.1, 446 aa)
- LeuS, Leucyl-tRNA synthetase (COG0495; EC 6.1.1.4): ASU30_RS00990 (WP_020931593.1, 914 aa)
- SerS, Seryl-tRNA synthetase (COG0172; EC 6.1.1.11): ASU30_RS01005 (WP_020931595.1, 406 aa)
- TrpS, Tryptophanyl-tRNA synthetase (COG0180; EC 6.1.1.2): ASU30_RS00330 (WP_075047595.1, 308 aa)
- TyrS, Tyrosyl-tRNA synthetase (COG0162; EC 6.1.1.1): ASU30_RS00985 (WP_020931592.1, 413 aa)
- ValS, Valyl-tRNA synthetase (COG0525; EC 6.1.1.9): ASU30_RS00835 (WP_020931564.1, 861 aa)
Not found in this genome: AlaS (COG0013), ArgS (COG0018), AspS (COG0173), CysS (COG0215), GatA (COG0154), GatB (COG0064), GatC (COG0721), GlyS (COG0751), GlyQ (COG0752), GRS1 (COG0423), HisS (COG0124), IleS (COG0060), LysU (COG1190), LysS (COG1384), MetG (COG0143), PheS (COG0016), PheT (COG0072), ProS (COG0442), SepRS (COG2024), ThrS (COG0441)
